Glycolysis in Scrofimicrobium canadense

Class: Carbohydrate degradation. Proteins placed by automatic annotation (unreviewed entries).

Sub-pathway: D-glyceraldehyde 3-phosphate and glycerone phosphate from D-glucose
Step 2 of 4: glucose-6-phosphate isomerase (EC 5.3.1.9). Genes: pgi (FYJ24_01150, A0A6N7W1X2)
  alpha-D-glucose 6-phosphate = beta-D-fructose 6-phosphate [RHEA:11816]
Step 3 of 4: diphosphate--fructose-6-phosphate 1-phosphotransferase (EC 2.7.1.90). Genes: pfp (FYJ24_08720, A0A6N7VSS9)
  beta-D-fructose 6-phosphate + diphosphate = beta-D-fructose 1,6-bisphosphate + phosphate + H(+) [RHEA:13613]
Step 3 of 4: 6-phosphofructokinase (EC 2.7.1.11). Genes: FYJ24_01145 (A0A6N7VR00), pfkA (FYJ24_05425, A0A6N7VR41)
  beta-D-fructose 6-phosphate + ATP = beta-D-fructose 1,6-bisphosphate + ADP + H(+) [RHEA:16109]
Step 4 of 4: fructose-bisphosphate aldolase (EC 4.1.2.13). Genes: fbaA (FYJ24_07435, A0A6N7VS34)
  beta-D-fructose 1,6-bisphosphate = D-glyceraldehyde 3-phosphate + dihydroxyacetone phosphate [RHEA:14729]

Sub-pathway: D-glyceraldehyde 3-phosphate from glycerone phosphate
Step 1 of 1: triose-phosphate isomerase (EC 5.3.1.1). Genes: tpiA (FYJ24_04175, A0A6N7VQG4)
  D-glyceraldehyde 3-phosphate = dihydroxyacetone phosphate [RHEA:18585]

Sub-pathway: pyruvate from D-glyceraldehyde 3-phosphate
Step 2 of 5: phosphoglycerate kinase (EC 2.7.2.3). Genes: pgk (FYJ24_04180, A0A6N7W3V0)
  (2R)-3-phosphoglycerate + ATP = (2R)-3-phospho-glyceroyl phosphate + ADP [RHEA:14801]
Step 3 of 5: phosphoglycerate mutase (2,3-diphosphoglycerate-dependent) (EC 5.4.2.11); phosphoglycerate mutase (2,3-diphosphoglycerate-independent) (EC 5.4.2.12). Genes: gpmA (FYJ24_00250, A0A6N7W442)
  (2R)-2-phosphoglycerate = (2R)-3-phosphoglycerate [RHEA:15901]
Step 4 of 5: phosphopyruvate hydratase (EC 4.2.1.11). Genes: eno (FYJ24_10075, A0A6N7W9J1)
  (2R)-2-phosphoglycerate = phosphoenolpyruvate + H2O [RHEA:10164]
Step 5 of 5: pyruvate kinase (EC 2.7.1.40). Genes: pyk (FYJ24_04285, A0A6N7W3W8)
  pyruvate + ATP = phosphoenolpyruvate + ADP + H(+) [RHEA:18157]
